One subsystem of AGORA2 Selenomonas sputigena ATCC 35185, a genome-scale metabolic model of Selenomonas sputigena ATCC 35185, version 2.01: 7 reactions and 7 genes.

1. 4-amino-5-hydroxymethyl-2-methylpyrimidine synthetase
   5-amino-1-(5-phospho-D-ribosyl)imidazole + H2O => 4-Amino-5-hydroxymethyl-2-methylpyrimidine + glycolaldehyde + 0.5 O2 + phosphate  (cytosol)
   Genes: SELSPUOL_RS07990

2. hydroxymethylpyrimidine kinase (ATP), EC 2.7.1.49
   4-Amino-5-hydroxymethyl-2-methylpyrimidine + ATP => 4-Amino-2-methyl-5-phosphomethylpyrimidine + ADP + H+  (cytosol)
   Genes: SELSPUOL_RS05955

3. phosphomethylpyrimidine kinase, EC 2.7.4.7
   4-Amino-2-methyl-5-phosphomethylpyrimidine + ATP => 2-Methyl-4-amino-5-hydroxymethylpyrimidine diphosphate + ADP  (cytosol)
   Genes: SELSPUOL_RS05955

4. thiamine-phosphate diphosphorylase, EC 2.5.1.3
   2-Methyl-4-amino-5-hydroxymethylpyrimidine diphosphate + 4-Methyl-5-(2-phosphoethyl)-thiazole + H+ => Diphosphate + Thiamin monophosphate  (cytosol)
   Genes: SELSPUOL_RS12100

5. 4-amino-2-methyl-5-phosphomethylpyrimidine synthetase
   5-amino-1-(5-phospho-D-ribosyl)imidazole + H2O + NAD+ => 4-Amino-2-methyl-5-phosphomethylpyrimidine + 2 Formate + 3 H+ + NADH  (cytosol)

6. thiazole phosphate synthesis
   ATP + L-cysteine + 1-deoxy-D-xylulose 5-phosphate + L-tyrosine => 4-Hydroxy-benzyl alcohol + 4-Methyl-5-(2-phosphoethyl)-thiazole + L-alanine + AMP + CO2 + H2O + H+ + Diphosphate  (cytosol)
   Genes: unknown gene and SELSPUOL_RS09715 and unknown gene and SELSPUOL_RS09720 and SELSPUOL_RS03685 and unknown gene

7. Thiamin Pyrophosphokinase (Ec 2.7.6.2)
   ATP + Thiamin => AMP + H+ + Thiamine diphosphate  (cytosol)
   Genes: SELSPUOL_RS04185

Genes: SELSPUOL_RS07990, SELSPUOL_RS05955, SELSPUOL_RS09715, SELSPUOL_RS09720, SELSPUOL_RS03685, SELSPUOL_RS04185, SELSPUOL_RS12100

Subsystem: Thiamine metabolism